Vitamin B6 metabolism in unclassified Lachnoclostridium (metagenomic species pangenome msp_1437)
Subsystem of Gut microbiome atlas model msp_1437, a genome-scale metabolic model of unclassified Lachnoclostridium (metagenomic species pangenome msp_1437). It holds 5 reactions.
The model file names no subsystems; reactions are grouped by the subsystem or pathway that their identifiers have in BiGG, VMH, KEGG or MetaCyc, so a group may be only a fragment of its pathway.

1. ATP:pyridoxal 5'-phosphotransferase, EC 2.7.1.35
   ATP + Pyridoxal -> ADP + Pyridoxal phosphate  (cytosol)

2. ATP:pyridoxal 5'-phosphotransferase, EC 2.7.1.35
   ATP + Pyridoxol -> ADP + Pyridoxine phosphate  (cytosol)

3. ATP:pyridoxal 5'-phosphotransferase, EC 2.7.1.35
   ATP + PM -> ADP + Pyridoxamine phosphate  (cytosol)

4. O-Phospho-4-hydroxy-L-threonine:2-oxoglutarate aminotransferase, EC 2.6.1.52
   2-Oxoglutarate + 4-(Phosphonooxy)-threonine <-> L-Glutamate + 2-Oxo-3-hydroxy-4-phosphobutanoate  (cytosol)

5. O-Phospho-4-hydroxy-L-threonine phospho-lyase (adding water), EC 4.2.3.1
   H2O + 4-(Phosphonooxy)-threonine -> Phosphate + H+ + 4-Hydroxy-L-threonine  (cytosol)